Organism: Companilactobacillus kimchiensis. Proteins placed by automatic annotation (unreviewed entries).

Sub-pathway: D-ribose 5-phosphate from D-ribulose 5-phosphate (non-oxidative stage)
Step 1 of 1: ribose-5-phosphate isomerase (EC 5.3.1.6). Genes: rpiA (IV57_GL000462, A0A0R2LBN7)
  aldehydo-D-ribose 5-phosphate = D-ribulose 5-phosphate [RHEA:14657]

Sub-pathway: D-ribulose 5-phosphate from D-glucose 6-phosphate (oxidative stage)
Step 1 of 3: glucose-6-phosphate dehydrogenase (NADP(+)) (EC 1.1.1.49); glucose-6-phosphate dehydrogenase [NAD(P)(+)] (EC 1.1.1.363). Genes: zwf (IV57_GL001369, A0A0R2L874)
  D-glucose 6-phosphate + NADP(+) = 6-phospho-D-glucono-1,5-lactone + NADPH + H(+) [RHEA:15841]
Step 3 of 3: phosphogluconate dehydrogenase (NADP(+)-dependent, decarboxylating) (EC 1.1.1.44). Genes: IV57_GL002390 (A0A0R2LD32)
  6-phospho-D-gluconate + NADP(+) = D-ribulose 5-phosphate + CO2 + NADPH [RHEA:10116]

Pathway: pentose phosphate pathway (carbohydrate degradation) in Companilactobacillus kimchiensis.
